A KEGG organism pathway
Organism: Saxibacter everestensis (Prokaryotes > Bacteria > Actinomycetota > Saxibacter)
Projected from a reference pathway through KEGG orthologs, so not all of it need apply to this organism.

Reactions
Propanoyl-CoA <=> Propenoyl-CoA. Propanoyl-CoA + Oxygen <=> Propenoyl-CoA + Hydrogen peroxide (R12356, EC 1.3.3.6). Catalysed by acyl-CoA oxidase: LWF01_08005.
Propenoyl-CoA <=> 3-Hydroxypropionyl-CoA. 3-Hydroxypropionyl-CoA <=> Propenoyl-CoA + H2O (R03045, EC 4.2.1.17). Catalysed by enoyl-CoA hydratase: LWF01_11845.
3-Oxopropanoate => Acetyl-CoA. 3-Oxopropanoate + CoA + NAD+ <=> Acetyl-CoA + CO2 + NADH + H+ (R00705, EC 1.2.1.18, 1.2.1.27). Catalysed by malonate-semialdehyde dehydrogenase (acetylating) / methylmalonate-semialdehyde dehydrogenase: LWF01_18445.
3-Oxopropanoate => Acetyl-CoA. 3-Oxopropanoate + CoA + NADP+ <=> Acetyl-CoA + CO2 + NADPH + H+ (R00706, EC 1.2.1.18). Catalysed by malonate-semialdehyde dehydrogenase (acetylating) / methylmalonate-semialdehyde dehydrogenase: LWF01_18445.
Propanoyl-CoA => (S)-Methylmalonyl-CoA. ATP + Propanoyl-CoA + HCO3- <=> ADP + Orthophosphate + (S)-Methylmalonyl-CoA (R01859, EC 6.4.1.3). Catalysed by acetyl-CoA/propionyl-CoA/long-chain acyl-CoA carboxylase, biotin carboxylase, biotin carboxyl carrier protein: LWF01_11050; propionyl-CoA/long-chain acyl-CoA carboxylase carboxyl transferase subunit: LWF01_11410.
Oxaloacetate + Propanoyl-CoA <=> 2-Methylcitrate. 2-Methylcitrate + CoA <=> Propanoyl-CoA + Oxaloacetate + H2O (R00931, EC 2.3.3.5). Catalysed by 2-methylcitrate synthase: LWF01_12815.
2-Methylcitrate => (Z)-But-2-ene-1,2,3-tricarboxylate. 2-Methylcitrate <=> (Z)-But-2-ene-1,2,3-tricarboxylate + H2O (R04424, EC 4.2.1.79). Catalysed by 2-methylcitrate dehydratase: LWF01_12825.
(Z)-But-2-ene-1,2,3-tricarboxylate <=> (2S,3R)-3-Hydroxybutane-1,2,3-tricarboxylate. (2S,3R)-3-Hydroxybutane-1,2,3-tricarboxylate <=> (Z)-But-2-ene-1,2,3-tricarboxylate + H2O (R04425, EC 4.2.1.99). Catalysed by aconitate hydratase A / 2-methylisocitrate dehydratase: acnA (LWF01_06210).
(2S,3R)-3-Hydroxybutane-1,2,3-tricarboxylate <=> Succinate. (2S,3R)-3-Hydroxybutane-1,2,3-tricarboxylate <=> Pyruvate + Succinate (R00409, EC 4.1.3.30). Catalysed by isocitrate/methylisocitrate lyase: aceA (LWF01_03680); methylisocitrate lyase: prpB (LWF01_12820).
Propanoyl-CoA <=> Propionyladenylate. Propionyladenylate + CoA <=> AMP + Propanoyl-CoA (R00926, EC 6.2.1.1, 6.2.1.17). Catalysed by acetyl-CoA synthetase: acs (LWF01_13295), LWF01_17195; propionyl-CoA synthetase: LWF01_04795.
Propionyladenylate <=> Propanoate. ATP + Propanoate <=> Diphosphate + Propionyladenylate (R01354, EC 6.2.1.1, 6.2.1.17). Catalysed by acetyl-CoA synthetase: acs, LWF01_17195; propionyl-CoA synthetase: LWF01_04795.
Thiamin diphosphate + 2-Oxobutanoate => 2-(alpha-Hydroxypropyl)thiamine diphosphate. 2-Oxobutanoate + Thiamin diphosphate <=> 2-(alpha-Hydroxypropyl)thiamine diphosphate + CO2 (R10996, EC 1.2.4.4). Catalysed by 2-oxoisovalerate dehydrogenase E1 component subunit alpha: pdhA (LWF01_13710), pdhA (LWF01_18045); 2-oxoisovalerate dehydrogenase E1 component subunit beta: LWF01_13715, LWF01_18050.
2-(alpha-Hydroxypropyl)thiamine diphosphate + Enzyme N6-(lipoyl)lysine <=> Enzyme N6-(S-propyldihydrolipoyl)lysine + Thiamin diphosphate (R10997, EC 1.2.4.4). Catalysed by 2-oxoisovalerate dehydrogenase E1 component subunit alpha: pdhA; 2-oxoisovalerate dehydrogenase E1 component subunit beta: LWF01_13715, LWF01_18050.
Enzyme N6-(S-propyldihydrolipoyl)lysine => Enzyme N6-(dihydrolipoyl)lysine + Propanoyl-CoA. Propanoyl-CoA + Enzyme N6-(dihydrolipoyl)lysine <=> CoA + Enzyme N6-(S-propyldihydrolipoyl)lysine (R10998, EC 2.3.1.168). Catalysed by 2-oxoisovalerate dehydrogenase E2 component (dihydrolipoyl transacylase): LWF01_13720, LWF01_18055.
Enzyme N6-(dihydrolipoyl)lysine => Enzyme N6-(lipoyl)lysine. Enzyme N6-(dihydrolipoyl)lysine + NAD+ <=> Enzyme N6-(lipoyl)lysine + NADH + H+ (R07618, EC 1.8.1.4). Catalysed by dihydrolipoyl dehydrogenase: lpdA (LWF01_06965).
beta-Alanine <=> 3-Oxopropanoate. beta-Alanine + 2-Oxoglutarate <=> 3-Oxopropanoate + L-Glutamate (R00908, EC 2.6.1.19). Catalysed by 4-aminobutyrate aminotransferase: LWF01_14590; 4-aminobutyrate aminotransferase / (S)-3-amino-2-methylpropionate transaminase / 5-aminovalerate transaminase: gabT (LWF01_01830).
Acetyl-CoA => Malonyl-CoA. ATP + Acetyl-CoA + HCO3- <=> ADP + Orthophosphate + Malonyl-CoA (R00742, EC 6.4.1.2). Catalysed by acetyl-CoA/propionyl-CoA/long-chain acyl-CoA carboxylase, biotin carboxylase, biotin carboxyl carrier protein: LWF01_11050.
(S)-Methylmalonate semialdehyde => Propanoyl-CoA. (S)-Methylmalonate semialdehyde + CoA + NAD+ <=> Propanoyl-CoA + CO2 + NADH + H+ (R00935, EC 1.2.1.27). Catalysed by malonate-semialdehyde dehydrogenase (acetylating) / methylmalonate-semialdehyde dehydrogenase: LWF01_18445.
Succinate <=> Succinyl-CoA. ATP + Succinate + CoA <=> ADP + Orthophosphate + Succinyl-CoA (R00405, EC 6.2.1.5). Catalysed by succinyl-CoA synthetase alpha subunit: sucD (LWF01_03925); succinyl-CoA synthetase beta subunit: sucC (LWF01_03920).

The pathway described above: Propanoate metabolism - Saxibacter everestensis
KEGG pathway sevr00640
Class: Metabolism > Carbohydrate metabolism

Modules complete in this genome
Methylcitrate cycle (M00982)
